Pathway: Caprolactam degradation - Mycobacterium paraintracellulare
KEGG pathway mir00930
Organism: Mycobacterium paraintracellulare (Prokaryotes > Bacteria > Actinomycetota > Mycobacterium)
Projected from a reference pathway through KEGG orthologs, so not all of it need apply to this organism.
Class: Metabolism > Xenobiotics biodegradation and metabolism

Reactions:
* Cyclohexanone => epsilon-Caprolactone. Cyclohexanone + Oxygen + NADPH + H+ <=> epsilon-Caprolactone + NADP+ + H2O (R02231, EC 1.14.13.22). Catalysed by cyclohexanone monooxygenase: OCQ_50420, OCQ_51340.
* Adipyl-CoA => 5-Carboxy-2-pentenoyl-CoA. Adipyl-CoA + FAD <=> 5-Carboxy-2-pentenoyl-CoA + FADH2 (R06943, EC 1.3.99.-). Catalysed by acyl-CoA dehydrogenase: OCQ_14010.
* 5-Carboxy-2-pentenoyl-CoA => (3S)-3-Hydroxyadipyl-CoA. 5-Carboxy-2-pentenoyl-CoA + H2O <=> (3S)-3-Hydroxyadipyl-CoA (R06942, EC 4.2.1.17). Catalysed by enoyl-CoA hydratase: OCQ_11020, OCQ_15110, OCQ_32220, OCQ_38520; 3-hydroxyacyl-CoA dehydrogenase / enoyl-CoA hydratase / 3-hydroxybutyryl-CoA epimerase: OCQ_08620.
* (3S)-3-Hydroxyadipyl-CoA => 3-Oxoadipyl-CoA. (3S)-3-Hydroxyadipyl-CoA + NAD+ <=> 3-Oxoadipyl-CoA + NADH + H+ (R06941, EC 1.1.1.35). Catalysed by 3-hydroxyacyl-CoA dehydrogenase / enoyl-CoA hydratase / 3-hydroxybutyryl-CoA epimerase: OCQ_08620.
* Cyclohexane => Cyclohexanol. Cyclohexane + Oxygen + NADH + H+ <=> Cyclohexanol + NAD+ + H2O (R06945, EC 1.14.15.3). Catalysed by alkane 1-monooxygenase: OCQ_42010.
